Trehalose biosynthesis in Anopheles minimus

Class: Glycan biosynthesis. Proteins placed by automatic annotation (unreviewed entries).

Member: trehalose-phosphatase (EC 3.1.3.12). Genes: AMIN006057 (A0A182W6U2)
  alpha,alpha-trehalose 6-phosphate + H2O = alpha,alpha-trehalose + phosphate [RHEA:23420]
